Organism: Eragrostis curvula
Source: MapMan bin assignment (PLAZA 5.0)

Genes assigned to this bin (2):
- EJB05_30402
- EJB05_30406

MapMan bin: Cell cycle organisation > mitosis and meiosis > meiotic recombination > meiotic crossover > class I interference-sensitive crossover pathway > accessory protein (BVF1)
Identifier: 13.3.5.5.1.9
Parent bin: Cell cycle organisation > mitosis and meiosis > meiotic recombination > meiotic crossover > class I interference-sensitive crossover pathway
